# Multi-process regulation > TOR (Target Of Rapamycin) signalling > TORC complex

Organism: Brassica oleracea
Source: MapMan bin assignment (PLAZA 5.0)

Multi-process regulation > TOR (Target Of Rapamycin) signalling > TORC complex > phosphatidylinositol kinase component TOR (2):
BolC5t32146H, BolC6t35612H

Multi-process regulation > TOR (Target Of Rapamycin) signalling > TORC complex > regulatory component RAPTOR (2):
- BolC3t16666H
- BolC5t34554H

Multi-process regulation > TOR (Target Of Rapamycin) signalling > TORC complex > regulatory component LST8 (2):
- BolC5t33511H
- BolC8t51671H

Identifier: 27.10.1
Parent bin: Multi-process regulation > TOR (Target Of Rapamycin) signalling
Child terms with annotated genes: Multi-process regulation > TOR (Target Of Rapamycin) signalling > TORC complex > phosphatidylinositol kinase component TOR (2); Multi-process regulation > TOR (Target Of Rapamycin) signalling > TORC complex > regulatory component RAPTOR (2); Multi-process regulation > TOR (Target Of Rapamycin) signalling > TORC complex > regulatory component LST8 (2)
